L-alanine degradation via dehydrogenase pathway in Actinomadura geliboluensis

Class: Amino-acid degradation. Proteins placed by automatic annotation (unreviewed entries).

Sub-pathway: NH(3) and pyruvate from L-alanine
Step 1 of 1: alanine dehydrogenase (EC 1.4.1.1). Genes: ald (ETD96_09910, A0A5S4HJZ4)
  L-alanine + NAD(+) + H2O = pyruvate + NH4(+) + NADH + H(+) [RHEA:18405]
